Organism: Laticauda laticaudata. Proteins placed by automatic annotation (unreviewed entries).

Sub-pathway: dUMP from dCTP (dUTP route)
Step 2 of 2: dUTP diphosphatase (EC 3.6.1.23). Genes: DUT (A0A8C5RKE8)
  dUTP + H2O = dUMP + diphosphate + H(+) [RHEA:10248]

Pathway: dUMP biosynthesis (pyrimidine metabolism) in Laticauda laticaudata.
